L-arginine degradation via ADI pathway in Microlunatus soli

Class: Amino-acid degradation. Proteins placed by automatic annotation (unreviewed entries).

Sub-pathway: carbamoyl phosphate from L-arginine
Step 1 of 2: arginine deiminase (EC 3.5.3.6). Genes: arcA (SAMN04489812_2421, A0A1H1TJF6)
  L-arginine + H2O = L-citrulline + NH4(+) [RHEA:19597]
